Organism: Solanum lycopersicum

Inferred computationally, by protein orthology, from the curated rice pathway; names of forms and residue numbers follow that pathway's proteins.

Steps in order:

Step 1: threonine ammonia-lyase
Inputs: L-Thr
Outputs: 2OBUTA + NH3
Takes place in: cytosol
Catalysed by: Homologues of cysteine synthase (LOC_OS03G50510.1), threonine deaminase activity (EC 4.3.1.19)
Where:
  L-Thr = L-threonine zwitterion
  2OBUTA = 2-oxobutanoate
  Homologues of cysteine synthase (LOC_OS03G50510.1) = any of LOC100037737, TD2, Solyc10g083540.2
Next: step 2

Step 2: acetolactate synthase
Inputs: 2OBUTA + PYR
Outputs: 2-aceto-2-hydroxy-butyrate + CO2
Takes place in: cytosol
Catalysed by: acetolactate synthase, acetolactate synthase activity (EC 2.2.1.6)
Where:
  PYR = pyruvate
  2-aceto-2-hydroxy-butyrate = (S)-2-acetyl-2-hydroxybutanoic acid
  acetolactate synthase = any of LOC101252944, Homologues of ACT domain containing protein (LOC_OS02G39570.1), Homologues of Indole-3-pyruvic acid decarboxylase (LOC_OS07G49250.1), LOC101250246, Homologues of tartronate-semialdehyde synthase
  Homologues of ACT domain containing protein (LOC_OS02G39570.1) = any of LOC101252944, LOC101265999
  Homologues of Indole-3-pyruvic acid decarboxylase (LOC_OS07G49250.1) = any of LOC101247173, LOC101256911, LOC101254910
  Homologues of tartronate-semialdehyde synthase = any of LOC101247173, LOC101256911, LOC101254910
Next: step 3

Step 3: ketol-acid reductoisomerase
Inputs: 2-aceto-2-hydroxy-butyrate + NADPH + H+
Outputs: 2,3-dihydroxy-3-methylvalerate + NADP+
Takes place in: cytosol
Catalysed by: Homologues of ketol-acid reductoisomerase (LOC_OS05G49800.1), ketol-acid reductoisomerase activity (EC 1.1.1.86)
Where:
  2,3-dihydroxy-3-methylvalerate = (2R,3R)-2,3-dihydroxy-3-methylpentanoic acid
  Homologues of ketol-acid reductoisomerase (LOC_OS05G49800.1) = any of LOC101261134, LOC101257242
Next: step 4

Step 4: dihydroxy-acid dehydratase
Inputs: 2,3-dihydroxy-3-methylvalerate
Outputs: 2-keto-3-methyl-valerate + H2O
Takes place in: cytosol
Catalysed by: Homologues of dihydroxy-acid dehydratase (LOC_OS08G44530.1), dihydroxy-acid dehydratase activity (EC 4.2.1.9)
Where:
  2-keto-3-methyl-valerate = (S)-3-methyl-2-oxovaleric acid
  Homologues of dihydroxy-acid dehydratase (LOC_OS08G44530.1) = any of LOC101246533, LOC101264707
Next: step 5

Step 5: branched-chain amino acid aminotransferase
Inputs: 2-keto-3-methyl-valerate + L-Glu
Outputs: L-Ile + 2OG
Takes place in: cytosol
Catalysed by: Homologues of cytokinin-O-glucosyltransferase 2 (LOC_OS04G25800.1), branched-chain-amino-acid:2-oxoglutarate transaminase activity (EC 2.6.1.42)
Where:
  L-Glu = L-glutamate(1-)
  L-Ile = L-isoleucine zwitterion
  2OG = 2-oxoglutarate(2-)
  Homologues of cytokinin-O-glucosyltransferase 2 (LOC_OS04G25800.1) = any of LOC101265515, LOC101245812

Participating genes (15): LOC100037737, LOC101245812, LOC101246533, LOC101247173, LOC101250246, LOC101252944, LOC101254910, LOC101256911, LOC101257242, LOC101261134, LOC101264707, LOC101265515, LOC101265999, Solyc10g083540.2, TD2

Name of the pathway: Isoleucine biosynthesis from threonine
Plant Reactome R-SLY-1119460; GO: L-isoleucine biosynthetic process (GO:1901705)

Parent pathway: Amino acid biosynthesis